Pathway: Lysine degradation - Thiolapillus brandeum
KEGG pathway tbn00310
Organism: Thiolapillus brandeum (Prokaryotes > Bacteria > other Gammaproteobacteria > Thiolapillus)
Derived from the reference map by orthology, which does not show that the pathway is active here.
Class: Metabolism > Amino acid metabolism

Reactions:
* Crotonoyl-CoA => (S)-3-Hydroxybutanoyl-CoA. (S)-3-Hydroxybutanoyl-CoA <=> Crotonoyl-CoA + H2O (R03026, EC 4.2.1.17). Catalysed by 3-hydroxyacyl-CoA dehydrogenase / enoyl-CoA hydratase / 3-hydroxybutyryl-CoA epimerase: TBH_C1748.
* (S)-3-Hydroxybutanoyl-CoA <=> Acetoacetyl-CoA. (S)-3-Hydroxybutanoyl-CoA + NAD+ <=> Acetoacetyl-CoA + NADH + H+ (R01975, EC 1.1.1.35). Catalysed by 3-hydroxyacyl-CoA dehydrogenase / enoyl-CoA hydratase / 3-hydroxybutyryl-CoA epimerase: TBH_C1748.
* Acetoacetyl-CoA => Acetyl-CoA. 2 Acetyl-CoA <=> CoA + Acetoacetyl-CoA (R00238, EC 2.3.1.9). Catalysed by acetyl-CoA C-acetyltransferase: TBH_C1747.
* [Dihydrolipoyllysine-residue succinyltransferase] S-glutaryldihydrolipoyllysine => Glutaryl-CoA. Glutaryl-CoA + Enzyme N6-(dihydrolipoyl)lysine <=> CoA + [Dihydrolipoyllysine-residue succinyltransferase] S-glutaryldihydrolipoyllysine (R02571, EC 2.3.1.61). Catalysed by 2-oxoglutarate dehydrogenase E2 component (dihydrolipoamide succinyltransferase): TBH_C1610.
* Enzyme N6-(dihydrolipoyl)lysine => Enzyme N6-(lipoyl)lysine. Enzyme N6-(dihydrolipoyl)lysine + NAD+ <=> Enzyme N6-(lipoyl)lysine + NADH + H+ (R07618, EC 1.8.1.4). Catalysed by dihydrolipoyl dehydrogenase: TBH_C1055, TBH_C1420.
* D-Lysine <=> 6-Amino-2-oxohexanoate. D-Lysine + 2-Oxo acid <=> 6-Amino-2-oxohexanoate + D-Amino acid (R02851, EC 2.6.1.21). Catalysed by D-alanine transaminase: TBH_C0257.
